EMBL GEMs Desulfotomaculum geothermicum DSM 3669: Pyrimidine metabolism
Organism: Desulfotomaculum geothermicum DSM 3669
5 reactions and 4 genes.
The model file names no subsystems; reactions are grouped by the subsystem or pathway that their identifiers have in BiGG, VMH, KEGG or MetaCyc, so a group may be only a fragment of its pathway.

reaction | equation | compartment | EC | gene rule | PMID
DCMPDA: DCMP deaminase | DCMP + H+ + H2O ⇌ DUMP + Ammonium | cytosol | 3.5.4.12 | WP_092481910.1 | -
DCTPD2: DCTP deaminase | CTP + H+ + H2O → Ammonium + UTP | cytosol | 3.5.4.13 | - | -
NTP7: Nucleoside-triphosphatase (UTP) | H2O + UTP → H+ + Phosphate + UDP | cytosol | 3.6.1.5 | WP_092482754.1 | -
PYNP1: Pyrimidine-nucleoside phosphorylase (cytosine) | Cytosine + Alpha-D-Ribose 1-phosphate → Cytidine + Phosphate | cytosol | 2.4.2.2 | WP_092482583.1 | -
URIK3: Uridine kinase (ITP:Uridine) | ITP + Uridine → H+ + IDP + UMP | cytosol | 2.7.1.48 | WP_092483778.1 | -

Genes: WP_092481910.1, WP_092482754.1, WP_092482583.1, WP_092483778.1